Organism: Stackebrandtia endophytica. Proteins placed by automatic annotation (unreviewed entries).

Member: anhydro-N-acetylmuramic acid kinase (EC 2.7.1.170). Genes: anmK (FB566_3674, A0A543AZT7)
  1,6-anhydro-N-acetyl-beta-muramate + ATP + H2O = N-acetyl-D-muramate 6-phosphate + ADP + H(+) [RHEA:24952]

Pathway: 1,6-anhydro-N-acetylmuramate degradation (amino-sugar metabolism) in Stackebrandtia endophytica.
